Organism: Oryza meridionalis
Source: PlantRegMap
Method: promoter scan with the factor's binding motif, no further support

Genes with the motif in their promoter (2068):
OMERI10G14620, OMERI04G01660, OMERI06G09360, OMERI08G07090, NCRNA_475, OMERI11G14610, OMERI08G13900, OMERI06G15460, OMERI10G08570, OMERI11G15290, OMERI07G04300, OMERI06G23130, OMERI01G00480, OMERI12G14210, OMERI12G13710, OMERI01G23280, OMERI12G11220, OMERI09G00640, OMERI11G07120, OMERI05G16100, OMERI04G22650, OMERI05G15370, OMERI06G20290, OMERI07G08150, OMERI08G00070,
OMERI09G06810, OMERI05G22630, OMERI06G12590, OMERI02G18100, OMERI08G08080, OMERI08G15480, OMERI03G02810, OMERI02G26820, OMERI03G04710, OMERI12G00330, NCRNA_6704, OMERI03G08870, OMERI01G16910, OMERI05G05980, OMERI01G21210, OMERI06G00830, OMERI06G12280, OMERI09G15100, OMERI01G18720, OMERI09G10130, OMERI01G29230, OMERI06G20350, NCRNA_467, OMERI07G22640, OMERI01G28220,
OMERI08G13020, OMERI08G06880, OMERI03G35490, OMERI05G09380, OMERI09G04360, OMERI06G02790, OMERI02G17070, OMERI04G17030, OMERI01G05820, OMERI05G02150, NCRNA_18, OMERI07G04500, OMERI01G14700, OMERI12G09390, OMERI01G39570, OMERI11G15480, OMERI07G17610, OMERI12G01620, OMERI03G09700, OMERI09G00650, OMERI05G01360, OMERI01G25460, OMERI05G22450, OMERI07G02500, OMERI02G12440,
OMERI10G15020, OMERI11G03870, OMERI01G27840, OMERI11G02030, OMERI01G41050, OMERI06G01650, OMERI05G08990, OMERI01G20770, OMERI11G02080, OMERI05G19270, OMERI02G16730, OMERI04G07770, OMERI01G09560, OMERI04G03480, OMERI06G00990, OMERI01G34320, OMERI01G12070, OMERI03G06710, OMERI12G12600, OMERI02G07090, OMERI07G08470, OMERI10G00690, OMERI08G08900, NCRNA_97, NCRNA_490,
OMERI03G18660, OMERI05G15230, OMERI12G11670, OMERI09G01910, OMERI04G04140, OMERI04G21820, OMERI11G09630, OMERI06G21870, OMERI12G06940, OMERI08G07940, OMERI11G05650, OMERI06G25270, OMERI01G27870, OMERI11G01840, OMERI07G03110, OMERI08G04390, OMERI10G01010, OMERI05G19990, OMERI06G04980, OMERI07G09510, OMERI03G27320, OMERI02G24340, OMERI05G00530, OMERI01G03420, OMERI07G02810,
OMERI12G07980, OMERI01G24570, OMERI02G09470, OMERI09G00310, OMERI02G23850, OMERI05G17050, OMERI03G37370, OMERI11G13890, OMERI06G09840, OMERI03G04640, OMERI11G07620, OMERI11G05790, TRNA_535, OMERI01G35170, OMERI06G03090, OMERI03G10470, OMERI02G02960, OMERI08G03480, NCRNA_777, OMERI01G42270, OMERI11G04170, NCRNA_143, OMERI08G15860, OMERI01G15060, OMERI12G07930,
OMERI02G31050, OMERI05G09150, OMERI03G34930, OMERI04G03160, OMERI03G00960, OMERI08G03050, OMERI10G02760, NCRNA_7172, OMERI11G18420, OMERI01G11770, OMERI05G04680, OMERI07G12000, OMERI03G32500, OMERI08G06780, OMERI08G01120, OMERI07G13950, OMERI06G12520, OMERI07G05620, OMERI01G25020, OMERI06G00780, OMERI12G14370, NCRNA_870, OMERI07G23790, OMERI05G16620, OMERI12G14580,
OMERI03G34790, OMERI11G04080, OMERI08G01240, OMERI03G26810, OMERI03G36280, NCRNA_899, OMERI06G06050, OMERI08G02540, OMERI05G00330, OMERI03G33780, OMERI11G10580, OMERI02G10280, OMERI02G10180, OMERI01G17110, OMERI09G09810, OMERI01G18280, OMERI09G12040, OMERI04G09460, OMERI10G06720, OMERI01G21750, OMERI11G08610, OMERI08G13420, OMERI08G05830, OMERI02G03550, OMERI01G03610,
OMERI03G10500, OMERI02G02290, OMERI05G21210, OMERI07G03610, OMERI07G17460, OMERI05G04880, OMERI01G05380, OMERI01G33350, OMERI05G14650, OMERI04G04830, OMERI10G02010, OMERI11G06890, OMERI10G13690, OMERI11G15250, OMERI08G06760, OMERI08G07010, OMERI03G12930, NCRNA_862, OMERI02G16720, OMERI01G27670, OMERI11G05350, OMERI05G05260, OMERI05G08050, OMERI03G20410, NCRNA_188,
OMERI03G29670, OMERI11G09720, OMERI04G00410, OMERI11G05600, OMERI08G18590, OMERI03G02840, OMERI01G12750, OMERI12G00190, OMERI03G17330, OMERI06G26590, OMERI06G00170, OMERI05G24090, OMERI09G08810, OMERI04G21260, OMERI06G09960, OMERI08G11330, OMERI02G13200, OMERI01G25950, OMERI10G14780, OMERI10G05500, OMERI01G32850, OMERI10G03130, OMERI03G27590, OMERI12G09980, OMERI10G11160,
OMERI06G28020, OMERI04G01020, OMERI01G13810, OMERI09G14220, OMERI03G21260, OMERI12G10700, OMERI11G18090, OMERI03G19860, OMERI12G04190, OMERI08G00570, OMERI11G11870, TRNA_73, OMERI01G25190, OMERI06G27410, OMERI11G06870, OMERI02G24730, OMERI12G06880, OMERI11G03540, OMERI10G10330, OMERI02G36220, OMERI11G17300, OMERI09G12580, OMERI06G05990, OMERI06G19380, OMERI12G13280,
OMERI03G35700, OMERI11G02160, OMERI10G02550, OMERI03G27790, OMERI06G02240, OMERI06G28170, OMERI06G15120, OMERI05G08020, OMERI06G26920, OMERI04G03200, OMERI02G10800, OMERI09G02040, OMERI11G07500, OMERI07G14590, OMERI09G05630, OMERI10G03050, OMERI05G15360, NCRNA_545, OMERI01G10100, OMERI02G08440, OMERI03G32210, OMERI07G20810, OMERI05G21830, OMERI03G28370, OMERI02G13420,
OMERI06G08980, OMERI04G09430, OMERI01G06090, OMERI02G21870, OMERI04G24850, OMERI06G05460, OMERI06G22810, OMERI08G09980, OMERI06G17640, OMERI11G18480, OMERI09G12960, OMERI08G08150, NCRNA_74, OMERI09G03050, OMERI03G34340, OMERI02G10300, OMERI07G10730, OMERI02G09110, OMERI01G35260, OMERI06G00530, OMERI08G14640, OMERI02G35150, OMERI11G02360, OMERI06G22010, OMERI05G13030,
OMERI07G07460, OMERI06G14920, OMERI05G00690, NCRNA_868, OMERI02G21970, OMERI03G24140, TRNA_173, OMERI11G01270, OMERI03G02760, OMERI07G00730, OMERI03G00290, OMERI01G02140, OMERI01G00900, OMERI03G24990, OMERI02G14530, OMERI07G23700, OMERI06G10620, OMERI03G09460, OMERI02G22040, OMERI05G05370, OMERI01G19200, OMERI12G01610, OMERI11G16130, OMERI01G37850, OMERI05G08860,
OMERI06G22050, OMERI08G05600, OMERI06G15980, OMERI03G12730, OMERI04G21830, OMERI01G14870, OMERI07G16600, OMERI07G07400, OMERI01G28450, OMERI05G00580, OMERI07G18760, OMERI06G02410, OMERI04G03500, OMERI06G09950, OMERI06G20660, OMERI01G00890, NCRNA_1381, NCRNA_666, OMERI02G20630, OMERI10G13270, OMERI08G18400, OMERI02G04870, OMERI04G25290, OMERI04G21700, NCRNA_1087,
OMERI10G01100, OMERI06G22000, OMERI12G09400, OMERI10G13050, OMERI07G04870, OMERI02G01110, OMERI01G26690, OMERI06G03170, OMERI02G33320, OMERI08G13970, OMERI01G02920, OMERI08G04090, OMERI01G31100, OMERI09G14070, OMERI04G19000, OMERI01G36130, OMERI08G18080, OMERI05G21090, OMERI03G03690, OMERI10G09130, OMERI01G00160, OMERI12G02480, OMERI03G25140, OMERI05G00380, OMERI06G04650,
OMERI07G09860, OMERI03G23860, OMERI07G20550, OMERI02G36190, OMERI01G34630, OMERI06G09010, OMERI01G18920, OMERI01G03890, OMERI04G23110, OMERI02G26170, OMERI12G12590, OMERI03G03930, OMERI12G12250, OMERI03G24960, NCRNA_7206, OMERI09G00690, NCRNA_7199, OMERI02G11630, OMERI03G30790, OMERI07G13430, MLO, OMERI07G09430, OMERI01G09870, OMERI03G27880, OMERI07G14160,
OMERI08G01540, OMERI03G18300, OMERI09G11500, OMERI05G11370, OMERI04G14060, OMERI12G05360, OMERI01G13530, OMERI08G09280, OMERI11G18260, OMERI04G06190, OMERI10G03140, OMERI01G23670, OMERI03G30940, OMERI07G04000, OMERI05G10920, OMERI02G28810, OMERI03G33520, OMERI12G06210, NCRNA_1306, OMERI07G18070, NCRNA_7019, OMERI03G34330, OMERI07G15800, OMERI01G40620, OMERI07G12800,
OMERI03G35890, OMERI11G10280, OMERI10G15140, OMERI11G16700, OMERI02G15950, NCRNA_116, OMERI03G18610, OMERI10G14360, OMERI06G05920, OMERI09G10100, OMERI11G03850, OMERI10G03990, OMERI04G16140, OMERI05G03360, OMERI12G13430, OMERI01G40600, OMERI04G08980, OMERI07G00580, NCRNA_2072, OMERI02G12450, OMERI12G14530, OMERI06G11730, OMERI02G22110, OMERI06G27920, OMERI01G14110,
OMERI08G07500, OMERI03G04530, OMERI10G06330, OMERI01G35280, OMERI02G03940, OMERI08G00370, OMERI09G02310, OMERI07G18670, OMERI06G28260, OMERI01G24550, NCRNA_869, OMERI11G18650, OMERI12G09890, OMERI03G35390, NCRNA_919, OMERI10G03040, OMERI09G11880, OMERI12G06120, OMERI04G06910, OMERI06G11570, OMERI05G02430, OMERI05G02180, OMERI12G12870, OMERI01G27770, OMERI02G34260,
OMERI03G27450, OMERI02G19640, OMERI01G10030, OMERI10G08770, OMERI02G33600, OMERI03G29690, OMERI01G27720, TRNA_271, NCRNA_7073, OMERI09G01190, OMERI08G07790, OMERI11G13670, OMERI03G00010, OMERI10G12220, OMERI08G13920, OMERI03G01740, OMERI08G03520, OMERI05G14610, OMERI03G24910, OMERI06G02690, OMERI02G31110, OMERI10G08900, OMERI11G01580, OMERI04G25500, OMERI03G31060,
NCRNA_477, OMERI08G15820, OMERI07G01820, OMERI02G26930, OMERI02G23110, OMERI03G15560, OMERI08G14170, OMERI03G23190, OMERI10G06550, OMERI01G34910, OMERI03G09770, OMERI01G00390, OMERI07G19520, OMERI12G06180, NCRNA_1200, OMERI10G14740, NCRNA_7006, OMERI06G26140, OMERI07G19470, OMERI08G06900, OMERI06G22260, OMERI03G36270, OMERI04G17070, OMERI11G10020, OMERI06G17100,
OMERI01G27150, OMERI08G06990, OMERI11G18800, OMERI12G09430, OMERI01G34750, OMERI06G15970, OMERI04G23540, OMERI06G27950, OMERI11G10410, OMERI04G20990, TRNA_239, OMERI12G11890, OMERI02G26590, OMERI09G07320, OMERI04G11950, OMERI01G34510, OMERI03G07660, OMERI03G34030, OMERI05G21640, OMERI01G13980, OMERI01G07270, OMERI01G21730, OMERI10G06970, OMERI06G08300, OMERI01G05530,
OMERI01G05350, OMERI12G00570, OMERI07G13590, OMERI07G07940, OMERI02G08880, OMERI04G00770, OMERI04G22860, OMERI04G01460, OMERI03G17700, OMERI11G11070, OMERI09G07520, OMERI05G17970, OMERI11G05970, OMERI07G19310, OMERI01G03140, TRNA_272, OMERI08G11860, OMERI06G21650, OMERI06G19140, OMERI09G03770, OMERI03G01120, OMERI08G13080, OMERI11G03320, OMERI10G01650, OMERI10G10900,
OMERI10G01170, OMERI01G38770, OMERI12G03150, OMERI06G01880, OMERI12G04070, OMERI01G12710, OMERI11G14030, OMERI12G13800, OMERI10G00810, OMERI10G08330, OMERI01G19340, OMERI12G10130, OMERI11G07470, OMERI07G19790, OMERI01G07670, OMERI04G07090, OMERI02G35350, OMERI09G06650, OMERI09G11520, OMERI03G13450, OMERI12G03260, OMERI01G04720, OMERI01G17710, OMERI10G03760, OMERI05G01300,
OMERI10G13960, OMERI12G09660, OMERI03G36810, OMERI09G03480, OMERI07G22500, OMERI01G03600, OMERI02G22390, OMERI01G19480, OMERI12G13500, OMERI05G17660, OMERI02G33800, OMERI03G26250, OMERI12G13240, OMERI03G20820, OMERI06G04300, OMERI09G05390, OMERI12G09910, NCRNA_200, OMERI01G24870, OMERI01G00310, OMERI11G03160, OMERI04G03620, OMERI02G35430, OMERI02G19850, OMERI03G34370,
OMERI03G02610, OMERI09G14710, OMERI03G03430, NCRNA_17, OMERI04G16830, OMERI05G08030, OMERI01G03130, NCRNA_30, OMERI07G10960, OMERI10G10880, OMERI08G02350, OMERI05G00600, OMERI01G41360, OMERI01G05790, OMERI01G03630, OMERI06G18080, OMERI05G05680, OMERI02G07740, OMERI08G06670, OMERI04G14380, OMERI06G15880, OMERI05G04780, OMERI12G06640, OMERI01G23130, OMERI09G02170,
OMERI01G18970, OMERI03G16600, OMERI02G26150, OMERI03G20570, OMERI01G08620, OMERI11G03110, OMERI05G03340, OMERI04G02100, NCRNA_56, OMERI06G17470, OMERI05G05730, OMERI09G11550, OMERI12G13010, OMERI01G09530, OMERI06G16200, OMERI08G12900, OMERI08G07840, OMERI06G04600, OMERI06G00840, OMERI09G00660, OMERI07G03800, OMERI01G03020, OMERI12G12850, OMERI03G25750, OMERI07G23640,
OMERI12G11210, OMERI07G19050, OMERI07G23840, NCRNA_202, OMERI01G21480, OMERI07G19270, OMERI11G09780, OMERI03G34480, OMERI06G26420, OMERI06G22680, OMERI03G06960, OMERI11G13490, OMERI10G07360, OMERI05G09300, NCRNA_1334, OMERI11G00570, OMERI07G13130, OMERI03G10580, OMERI08G14480, OMERI01G31880, OMERI05G06220, OMERI07G10140, NCRNA_114, OMERI03G18210, OMERI12G08900,
OMERI01G16180, OMERI08G06620, OMERI04G07910, OMERI03G30700, OMERI01G36540, OMERI06G00850, OMERI02G24660, OMERI12G00200, OMERI02G07390, OMERI01G09310, OMERI03G37940, OMERI07G02310, OMERI03G06530, OMERI09G10090, OMERI03G06800, OMERI08G01010, OMERI12G14540, OMERI12G09360, NCRNA_214, OMERI01G20910, OMERI05G09340, OMERI08G11350, OMERI01G09510, NCRNA_1294, OMERI04G25530,
OMERI01G25520, OMERI12G12660, OMERI02G02200, OMERI04G02730, OMERI06G27990, OMERI11G05010, OMERI08G14950, OMERI01G01280, OMERI11G10910, OMERI01G17600, OMERI04G25270, OMERI09G13190, OMERI08G10280, OMERI02G06680, OMERI05G11080, OMERI07G06450, OMERI05G15620, OMERI05G22350, OMERI08G09550, OMERI11G18060, OMERI05G12640, OMERI01G34620, OMERI08G08190, OMERI04G23660, OMERI01G24110,
OMERI05G16090, OMERI08G11440, OMERI11G12070, OMERI03G37720, OMERI08G17820, OMERI01G10640, OMERI08G15880, OMERI01G11560, OMERI05G10510, OMERI04G12330, OMERI10G02630, OMERI05G10790, OMERI09G14240, OMERI03G15830, OMERI05G09180, OMERI03G01470, OMERI11G00860, OMERI01G04630, OMERI03G02070, OMERI04G14890, OMERI01G23510, OMERI02G22400, OMERI09G13670, OMERI08G06920, OMERI01G25990,
OMERI02G06670, OMERI07G07970, OMERI07G00190, OMERI10G10530, OMERI02G35300, OMERI06G23080, OMERI09G08280, OMERI01G03100, OMERI06G09970, OMERI08G08830, OMERI06G10960, OMERI09G04120, OMERI05G21350, OMERI11G00490, OMERI01G00860, OMERI03G17860, OMERI04G04250, OMERI02G14970, OMERI02G19290, OMERI05G10720, OMERI03G03740, OMERI02G16830, OMERI02G16440, OMERI01G40110, OMERI01G04020,
OMERI08G09230, OMERI08G17100, OMERI06G17690, OMERI03G13660, OMERI06G10070, OMERI10G10470, OMERI10G07770, OMERI10G02150, OMERI03G18480, OMERI02G18180, OMERI02G05420, OMERI01G14380, OMERI03G00730, OMERI08G11220, OMERI05G06120, OMERI02G13650, OMERI12G14880, OMERI02G26520, OMERI07G09870, OMERI02G06590, NCRNA_1137, OMERI04G03950, OMERI12G03160, OMERI07G21760, OMERI12G13070,
OMERI06G03900, OMERI10G14890, TRNA_427, OMERI03G36090, OMERI03G32850, OMERI10G02530, OMERI07G14810, OMERI05G07810, OMERI03G19820, OMERI02G15230, OMERI03G21240, TRNA_119, OMERI06G04940, OMERI12G14650, OMERI03G26490, OMERI02G35940, OMERI12G06190, OMERI04G11190, OMERI02G09520, OMERI04G12950, OMERI01G06400, OMERI11G17280, OMERI07G02690, OMERI07G06740, OMERI05G18150,
OMERI08G17320, OMERI09G04600, OMERI01G31410, OMERI07G15530, OMERI04G08850, OMERI04G24080, OMERI01G39000, OMERI04G09290, OMERI02G14100, OMERI05G16560, OMERI11G17270, OMERI06G11350, OMERI09G12870, OMERI08G04800, OMERI06G26040, OMERI01G28710, OMERI07G22780, OMERI08G12720, OMERI04G09830, OMERI01G18830, OMERI06G00210, OMERI02G24840, OMERI05G21590, OMERI10G12680, OMERI03G01920,
OMERI11G13620, OMERI02G03040, OMERI03G16220, OMERI02G00290, OMERI09G11120, OMERI06G26230, OMERI11G02400, OMERI09G08630, OMERI07G06000, OMERI01G38300, OMERI08G15730, NRAMP5, OMERI05G02790, OMERI06G13640, OMERI07G11020, OMERI04G10690, OMERI06G11820, OMERI01G17590, OMERI05G04940, NCRNA_1391, OMERI07G20720, OMERI01G19410, OMERI04G19190, OMERI02G16030, OMERI09G01360,
OMERI03G31860, OMERI03G20510, NCRNA_1167, OMERI08G10080, OMERI04G02940, OMERI11G07690, OMERI11G01720, OMERI05G16800, OMERI07G18390, OMERI02G14270, OMERI03G38250, NCRNA_1057, OMERI04G16530, OMERI05G02830, OMERI10G00070, OMERI10G07500, OMERI03G32780, OMERI01G28810, OMERI02G15310, OMERI09G09670, NCRNA_1903, OMERI04G05010, OMERI11G19050, OMERI07G02850, OMERI03G34190,
OMERI04G25650, OMERI08G17530, OMERI04G24020, OMERI03G29640, OMERI07G09930, OMERI02G13450, OMERI04G14760, OMERI10G13660, OMERI06G11170, OMERI06G24530, OMERI02G06160, OMERI06G04790, OMERI03G19980, OMERI09G06610, OMERI12G11820, OMERI03G07060, OMERI01G14560, OMERI04G04430, OMERI01G15320, OMERI03G09820, OMERI03G36340, OMERI03G38160, OMERI04G06710, OMERI02G19450, OMERI01G22110,
OMERI02G24170, OMERI03G19160, NCRNA_460, OMERI12G04680, OMERI12G12270, OMERI01G06820, OMERI04G18330, OMERI09G09600, OMERI02G06200, OMERI02G20930, OMERI04G18510, OMERI07G16380, OMERI08G17620, OMERI04G00830, OMERI03G27420, NCRNA_787, OMERI09G06040, OMERI11G00770, NCRNA_1212, OMERI11G01510, OMERI05G12550, OMERI03G13940, OMERI12G02120, OMERI07G23770, OMERI02G17210,
OMERI09G07370, OMERI01G07760, OMERI03G08720, OMERI04G21910, OMERI09G14840, OMERI05G22530, NCRNA_492, NCRNA_6702, OMERI08G09900, OMERI01G14070, OMERI04G25150, OMERI09G14060, OMERI06G22400, OMERI11G03080, OMERI05G02810, OMERI09G02570, OMERI11G18370, OMERI07G20490, OMERI05G03200, OMERI06G23510, OMERI07G18960, OMERI08G06410, OMERI03G16850, OMERI09G12340, OMERI06G23380,
OMERI06G05080, OMERI11G06950, OMERI05G19660, OMERI07G21590, OMERI04G10240, OMERI03G32490, OMERI10G14980, OMERI11G08910, OMERI04G16550, OMERI09G14130, OMERI02G04930, OMERI05G08120, OMERI04G16960, OMERI02G22520, OMERI06G02030, OMERI01G31860, OMERI01G16370, NCRNA_1307, OMERI07G10760, OMERI02G21890, OMERI05G01070, OMERI10G11720, OMERI02G11250, OMERI05G06150, OMERI02G07060,
OMERI12G14250, OMERI01G23740, OMERI12G13060, OMERI08G18320, OMERI04G18190, OMERI02G19750, OMERI05G11120, OMERI01G38910, OMERI06G27720, OMERI03G30670, OMERI02G09320, OMERI08G09260, TRNA_483, OMERI11G19440, OMERI09G03210, OMERI05G08960, OMERI05G04370, OMERI09G12110, OMERI06G12460, OMERI10G13790, OMERI03G36850, OMERI06G02800, OMERI12G05780, OMERI05G02760, OMERI01G01780,
OMERI03G34780, OMERI10G05280, OMERI04G02650, OMERI06G22160, OMERI03G25600, OMERI04G07180, OMERI03G13620, OMERI01G34300, TRNA_306, OMERI02G01480, OMERI02G31960, OMERI04G00600, OMERI04G05160, CYN, OMERI01G02700, OMERI06G19460, OMERI01G13950, OMERI07G18090, OMERI01G34220, OMERI01G20030, OMERI02G04590, OMERI01G39270, OMERI02G28790, OMERI07G23410, OMERI06G27080,
NCRNA_254, OMERI05G06920, OMERI02G01300, OMERI04G00570, OMERI07G12060, OMERI08G18720, OMERI09G15130, OMERI11G12870, OMERI01G11550, OMERI01G25530, OMERI06G12530, OMERI01G17570, OMERI01G02500, OMERI07G00670, OMERI03G13690, OMERI01G12220, OMERI08G12640, OMERI12G11930, OMERI06G13120, OMERI11G06360, OMERI05G14190, OMERI03G19270, OMERI01G30670, OMERI12G13360, OMERI03G11740,
OMERI11G18640, OMERI03G07530, OMERI05G12760, OMERI09G12480, OMERI04G12220, OMERI08G01790, OMERI03G20400, OMERI02G35240, OMERI04G16540, OMERI06G12870, OMERI08G13200, OMERI02G13760, OMERI03G34680, OMERI02G03680, OMERI01G17550, OMERI01G17390, OMERI02G04600, OMERI06G27550, OMERI11G01400, OMERI04G21440, OMERI05G21600, OMERI12G04800, OMERI03G03970, OMERI05G01150, OMERI01G32920,
OMERI07G03570, OMERI03G23480, OMERI02G24550, OMERI02G17720, OMERI03G33630, OMERI06G11120, OMERI06G21760, OMERI09G10590, OMERI09G06450, OMERI06G21200, OMERI01G29650, OMERI12G09780, OMERI06G22240, OMERI03G33170, OMERI06G12910, OMERI04G17100, OMERI07G03230, OMERI06G06290, OMERI02G19040, OMERI03G21670, OMERI01G13900, OMERI11G17230, OMERI07G02730, OMERI09G10300, OMERI03G10800,
OMERI07G06980, OMERI04G15080, OMERI09G13510, OMERI08G02090, NCRNA_1744, OMERI03G35500, OMERI11G15800, OMERI09G07770, OMERI06G03720, OMERI01G39190, OMERI01G28390, OMERI04G25830, NCRNA_70, OMERI01G09570, OMERI11G09480, OMERI11G13820, OMERI07G12920, OMERI09G06070, OMERI03G31780, OMERI02G27700, OMERI12G05460, OMERI03G26390, OMERI12G14750, OMERI09G06660, OMERI05G22170,
OMERI05G03850, OMERI08G10570, OMERI06G03380, OMERI06G05200, OMERI01G41990, OMERI09G10120, OMERI04G17290, OMERI09G04420, OMERI02G00180, OMERI10G08130, OMERI07G01900, OMERI05G07860, OMERI06G02190, OMERI01G31610, OMERI03G32620, OMERI01G09950, OMERI03G08770, OMERI02G03930, OMERI02G20440, OMERI10G05160, OMERI08G02720, OMERI08G03170, OMERI03G00580, OMERI08G10970, OMERI03G29710,
OMERI06G20280, OMERI04G04980, OMERI06G15450, OMERI04G25760, OMERI08G03830, OMERI04G00820, OMERI06G25980, OMERI02G18200, OMERI05G07640, OMERI06G05510, OMERI03G27460, OMERI10G08380, OMERI02G34730, OMERI02G17310, OMERI09G02620, OMERI02G35520, OMERI02G27850, OMERI01G41180, OMERI01G12260, OMERI11G16590, OMERI04G25010, OMERI12G11610, OMERI11G15080, OMERI02G23480, OMERI02G19130,
OMERI06G28160, OMERI04G02090, OMERI06G02300, OMERI04G15980, OMERI05G01250, OMERI10G06120, OMERI02G20320, OMERI03G08950, OMERI06G24380, OMERI04G05510, OMERI09G05490, OMERI02G36000, OMERI07G19650, OMERI12G13160, NCRNA_1176, OMERI01G05400, OMERI03G15040, OMERI04G03610, OMERI11G02310, OMERI01G39230, OMERI06G10280, OMERI03G28420, OMERI02G12840, OMERI01G05340, OMERI03G24320,
OMERI04G13950, OMERI02G02130, OMERI02G06250, OMERI01G15740, OMERI03G27610, OMERI07G08790, OMERI07G04630, OMERI04G19060, OMERI03G12820, OMERI02G07600, OMERI02G30490, OMERI03G37360, OMERI02G01470, OMERI02G14350, OMERI08G10180, OMERI09G14640, OMERI01G21600, OMERI08G17200, OMERI12G00460, OMERI03G22460, OMERI03G14730, OMERI03G18730, OMERI02G17280, NCRNA_668, OMERI01G36460,
OMERI06G27710, OMERI11G03140, OMERI03G17200, OMERI04G06180, OMERI05G07110, OMERI12G01440, OMERI04G23310, NCRNA_1064, NCRNA_362, OMERI01G21820, OMERI07G11040, OMERI07G10980, OMERI03G13890, OMERI11G09170, OMERI10G09410, OMERI03G12980, OMERI09G05460, OMERI12G14380, NCRNA_171, OMERI01G00740, OMERI02G29210, OMERI02G07950, OMERI03G21630, OMERI04G11570, TRNA_539,
OMERI09G12560, OMERI08G17760, OMERI09G00610, OMERI06G15580, OMERI01G29220, OMERI10G06700, OMERI03G31210, OMERI05G01060, OMERI09G13760, OMERI02G04630, OMERI10G08280, OMERI12G04550, OMERI08G12150, OMERI06G00320, OMERI08G05150, OMERI06G25440, OMERI01G16970, OMERI04G22070, OMERI03G19260, OMERI06G23500, OMERI05G00910, OMERI09G13550, OMERI08G08870, OMERI03G09470, NCRNA_457,
OMERI01G15260, OMERI07G06700, OMERI07G19960, NCRNA_336, OMERI08G03800, OMERI07G22910, OMERI11G02570, NCRNA_588, OMERI02G19480, OMERI05G05250, OMERI03G07590, OMERI04G00160, OMERI07G04480, OMERI03G10060, NCRNA_7121, OMERI12G00440, OMERI02G32520, OMERI05G03840, OMERI01G20000, OMERI03G14520, OMERI07G11050, OMERI03G02770, OMERI01G05740, OMERI06G06100, OMERI09G12350,
OMERI11G06010, OMERI04G25840, OMERI09G04700, OMERI11G10320, OMERI08G17280, OMERI02G00090, OMERI11G08200, OMERI05G04980, OMERI07G17560, OMERI03G21110, OMERI12G10080, OMERI01G21890, OMERI05G00070, OMERI02G04650, OMERI07G00530, OMERI01G33200, OMERI01G15270, OMERI03G15820, OMERI07G08950, OMERI05G06370, OMERI10G10000, OMERI11G13240, OMERI11G05840, OMERI02G24180, OMERI11G18220,
OMERI08G17120, OMERI07G03080, OMERI05G17710, OMERI07G02940, OMERI03G01820, OMERI04G01590, OMERI04G08180, OMERI02G12340, OMERI03G14360, OMERI06G13480, NCRNA_834, OMERI11G12100, OMERI04G24820, OMERI05G22770, TRNA_330, OMERI01G15770, OMERI05G10690, OMERI10G04280, OMERI07G01450, OMERI05G04380, OMERI12G15110, OMERI03G31190, OMERI12G14450, OMERI02G11980, OMERI08G04510,
OMERI10G06270, OMERI01G03550, OMERI08G06370, OMERI12G05070, OMERI11G05490, OMERI07G00630, OMERI05G14150, OMERI04G09280, OMERI02G10830, OMERI11G17530, OMERI04G01980, OMERI03G10350, OMERI02G11860, OMERI07G02200, OMERI12G11000, OMERI06G10210, OMERI01G13340, OMERI09G10890, OMERI11G02130, TRNA_466, OMERI04G02610, OMERI11G01390, OMERI05G10370, NCRNA_837, OMERI02G09280,
OMERI12G02560, OMERI07G04100, OMERI01G37840, OMERI08G09270, OMERI02G15390, OMERI06G01160, OMERI07G03810, OMERI04G09090, OMERI05G02990, OMERI07G21830, OMERI01G03620, OMERI05G23790, OMERI04G11110, OMERI02G32260, OMERI09G02940, OMERI04G22080, OMERI10G05650, OMERI03G10460, OMERI10G09820, OMERI02G00460, OMERI04G12360, OMERI10G11700, OMERI06G24860, OMERI01G36300, OMERI07G07950,
OMERI05G00550, OMERI05G18470, OMERI07G21690, OMERI08G03560, NCRNA_7075, OMERI02G35840, OMERI09G10310, OMERI01G00350, OMERI08G01300, OMERI07G01890, OMERI01G17440, OMERI12G13080, OMERI01G32510, OMERI12G02940, OMERI01G10330, OMERI01G34190, OMERI05G15820, OMERI10G04070, NCRNA_898, OMERI03G02450, OMERI02G09360, OMERI10G10940, OMERI12G12420, OMERI04G07460, OMERI08G12730,
OMERI04G04580, OMERI07G10040, OMERI05G10410, OMERI10G11080, OMERI05G05850, NCRNA_6994, OMERI12G12820, OMERI03G04770, OMERI01G33570, OMERI01G26240, OMERI12G03250, OMERI09G04860, OMERI02G34600, OMERI06G21040, OMERI05G17750, OMERI05G14940, OMERI04G09360, OMERI07G19830, OMERI12G10120, OMERI03G16700, OMERI01G06280, OMERI06G11830, OMERI02G01770, OMERI12G07620, OMERI06G19400,
OMERI08G03090, OMERI11G14410, OMERI03G18260, OMERI12G03000, OMERI04G12430, OMERI12G05290, OMERI11G04510, OMERI01G00980, OMERI12G01850, OMERI02G34490, OMERI06G13380, OMERI02G34790, OMERI01G12100, OMERI01G21760, OMERI03G05290, OMERI04G20570, OMERI02G02410, OMERI11G05980, OMERI10G12370, OMERI08G08610, OMERI02G20680, NCRNA_1005, OMERI03G27680, OMERI03G06670, OMERI03G33080,
OMERI04G05630, OMERI07G22770, OMERI01G18270, OMERI02G01500, TRNA_105, OMERI12G00410, OMERI06G02960, OMERI03G37090, OMERI12G00110, OMERI11G15440, OMERI01G39880, OMERI12G09810, TRNA_509, OMERI06G14170, OMERI10G05660, OMERI08G17590, OMERI05G01120, OMERI06G27320, OMERI11G12590, OMERI03G32470, OMERI02G08600, OMERI08G18580, OMERI01G03560, OMERI05G01390, OMERI03G14670,
OMERI08G04380, OMERI03G05870, OMERI02G32870, OMERI08G13480, OMERI11G11650, OMERI07G09030, OMERI01G00680, OMERI01G01050, OMERI11G07230, OMERI07G09920, OMERI11G09330, OMERI04G07560, OMERI11G01370, OMERI09G06520, OMERI01G31900, OMERI06G10130, OMERI10G06500, OMERI04G01040, OMERI09G02880, OMERI07G06290, OMERI06G06300, OMERI08G12540, OMERI08G16950, OMERI03G38010, OMERI02G30480,
OMERI06G18330, OMERI11G18500, OMERI07G04110, OMERI12G05940, OMERI05G17190, OMERI11G14810, OMERI03G01180, OMERI01G41680, OMERI11G04720, OMERI01G00770, OMERI04G19870, OMERI01G39110, OMERI02G28840, OMERI10G08150, OMERI07G21750, OMERI06G02400, OMERI05G22370, OMERI01G28780, OMERI03G10170, OMERI05G19420, NCRNA_44, OMERI01G13330, OMERI01G09880, OMERI02G16460, OMERI08G02230,
OMERI03G00570, OMERI03G05120, OMERI03G03820, OMERI03G31620, OMERI01G07780, OMERI04G01610, OMERI04G17620, OMERI06G14790, OMERI02G09880, OMERI09G08020, OMERI11G12170, OMERI03G37340, OMERI07G23800, OMERI03G23890, OMERI09G00160, OMERI03G29420, OMERI03G10540, OMERI07G22520, OMERI04G07870, OMERI03G16290, NCRNA_140, OMERI02G23200, OMERI03G28650, OMERI11G07540, OMERI05G00810,
OMERI06G15520, OMERI11G13560, OMERI02G21370, OMERI10G03010, NCRNA_461, OMERI01G36240, OMERI03G23800, EFTS, OMERI12G01470, OMERI06G12340, OMERI03G13630, OMERI12G08130, OMERI03G20220, OMERI11G09920, OMERI02G35190, OMERI04G25710, OMERI02G35610, OMERI01G06020, OMERI10G01440, OMERI10G12920, OMERI03G12030, OMERI06G18260, OMERI06G16420, OMERI07G01480, OMERI02G31860,
OMERI01G32360, OMERI02G04000, OMERI03G12240, OMERI06G03320, NCRNA_1243, OMERI08G06590, OMERI06G04220, OMERI11G17680, OMERI02G25860, OMERI01G34070, OMERI08G17700, OMERI09G08640, OMERI06G14760, OMERI02G35600, OMERI03G33940, OMERI06G08420, OMERI12G01700, OMERI11G14090, OMERI03G29220, OMERI09G00230, OMERI05G06590, OMERI03G08530, OMERI06G19160, OMERI06G25720, OMERI02G35830,
OMERI11G02940, TRNA_352, OMERI04G16170, OMERI10G00760, OMERI12G02220, OMERI11G01740, OMERI05G18050, OMERI01G18740, OMERI06G08780, NCRNA_487, OMERI10G00490, OMERI06G23490, OMERI03G01160, OMERI07G23820, OMERI10G02480, OMERI03G02700, OMERI09G06140, OMERI02G29420, OMERI03G21330, OMERI03G02690, OMERI10G07860, OMERI05G03670, OMERI10G12360, OMERI07G08280, OMERI08G10790,
OMERI03G12060, OMERI09G04960, OMERI02G29460, OMERI02G18030, OMERI11G03860, OMERI05G01040, OMERI07G01840, OMERI04G09670, OMERI07G05860, OMERI03G31730, OMERI06G00480, OMERI09G04190, OMERI01G01650, OMERI10G00100, OMERI02G07830, OMERI11G03300, OMERI01G39320, OMERI05G00620, OMERI08G01190, OMERI11G11430, NCRNA_7137, OMERI03G15530, OMERI04G10590, OMERI03G37110, OMERI12G01830,
OMERI08G15040, OMERI02G28970, OMERI07G10180, OMERI06G07780, OMERI11G07010, OMERI06G03020, OMERI12G03910, OMERI11G06060, OMERI09G12660, OMERI12G13090, OMERI03G03330, OMERI05G06170, TRNA_275, OMERI07G07610, OMERI05G10810, OMERI10G07530, NCRNA_100, OMERI04G25020, OMERI09G07290, OMERI05G23550, OMERI06G10870, OMERI06G17110, OMERI06G15180, OMERI08G01710, OMERI01G38270,
OMERI10G03160, OMERI05G07080, OMERI02G10740, OMERI05G12660, OMERI04G06840, OMERI05G00830, OMERI02G03600, OMERI11G12160, OMERI02G21900, OMERI02G01460, NCRNA_122, OMERI08G13610, OMERI07G02370, OMERI01G04840, OMERI07G02710, OMERI02G06190, OMERI12G01980, OMERI12G07830, OMERI05G18690, NCRNA_7038, OMERI12G07910, OMERI10G04390, NCRNA_528, OMERI10G13150, OMERI07G03180,
OMERI10G12300, OMERI03G37750, OMERI10G03960, OMERI07G09280, OMERI04G10790, NCRNA_201, OMERI07G10630, OMERI07G14720, OMERI01G21620, NCRNA_6657, OMERI06G12840, NCRNA_550, OMERI09G14650, NCRNA_255, OMERI05G20240, OMERI03G27890, OMERI06G00510, OMERI02G32910, OMERI07G17480, OMERI01G32180, NCRNA_854, OMERI05G02190, OMERI12G03590, OMERI11G00580, OMERI08G08920,
OMERI07G03170, OMERI01G28420, OMERI01G25440, OMERI07G04130, OMERI01G03160, OMERI09G01150, OMERI03G21410, OMERI03G19370, OMERI12G05400, OMERI01G35470, OMERI03G25370, OMERI06G22330, OMERI05G12670, OMERI12G07230, OMERI01G39280, OMERI06G13550, OMERI04G00430, OMERI01G03580, OMERI08G17630, TRNA_414, OMERI10G01430, OMERI09G08250, OMERI08G09030, NCRNA_1424, OMERI04G14270,
OMERI07G12430, OMERI12G07880, OMERI03G08330, OMERI08G03440, OMERI01G18360, OMERI05G08800, OMERI02G28430, OMERI06G04670, OMERI12G09690, OMERI03G02220, OMERI10G05220, OMERI07G05630, OMERI03G29040, OMERI08G08230, OMERI09G00480, OMERI01G27320, OMERI09G08260, NCRNA_6720, OMERI07G13110, OMERI01G03530, OMERI09G09300, OMERI01G27420, OMERI06G04680, OMERI01G37230, OMERI09G01660,
OMERI02G07650, OMERI09G12780, OMERI01G01010, OMERI03G32580, OMERI06G02860, OMERI01G05430, OMERI01G06120, OMERI04G01260, OMERI11G13640, OMERI08G11120, OMERI11G19380, OMERI10G10480, OMERI06G11430, OMERI05G07610, OMERI03G38260, OMERI02G25640, OMERI11G11860, OMERI02G10220, OMERI10G13970, OMERI06G24700, OMERI06G11090, OMERI11G06880, OMERI06G16960, OMERI01G00540, OMERI03G10430,
OMERI03G23330, OMERI01G04090, OMERI09G12250, OMERI10G06560, OMERI02G05550, OMERI01G35520, OMERI11G14000, OMERI01G03980, OMERI12G09070, OMERI10G01450, OMERI02G08780, OMERI02G11320, OMERI02G16470, NCRNA_64, OMERI11G18470, OMERI06G17740, OMERI09G07910, OMERI09G06940, OMERI06G22900, OMERI12G00090, OMERI02G07220, OMERI11G02330, OMERI05G20750, OMERI12G04470, OMERI05G03980,
NCRNA_356, OMERI02G19420, OMERI12G09260, OMERI12G14830, OMERI05G16220, OMERI10G04340, OMERI08G09090, OMERI04G04400, NCRNA_150, OMERI09G09520, OMERI01G37590, OMERI09G07400, OMERI09G14970, OMERI02G06450, OMERI01G21060, OMERI04G05260, OMERI12G11620, OMERI04G03110, OMERI12G00430, OMERI12G10330, OMERI07G20920, OMERI07G03450, OMERI12G08400, OMERI04G26090, OMERI09G05000,
OMERI04G04590, OMERI02G10100, OMERI12G03990, OMERI01G34690, OMERI06G11220, OMERI01G20390, OMERI05G10570, OMERI02G08000, OMERI02G15110, OMERI06G26530, OMERI12G09180, OMERI06G05650, OMERI06G02510, OMERI04G18550, OMERI10G12030, OMERI08G10150, OMERI11G00850, OMERI06G02620, OMERI02G21540, OMERI01G37600, OMERI03G32190, OMERI11G08870, OMERI06G22200, OMERI08G03160, OMERI09G07840,
OMERI03G03120, OMERI09G08850, OMERI01G35160, OMERI06G10240, OMERI04G13710, OMERI03G19830, OMERI09G03990, OMERI07G00840, OMERI08G08220, OMERI07G18380, OMERI04G11560, NCRNA_1631, OMERI09G06270, OMERI02G13810, OMERI01G27480, OMERI10G04980, OMERI11G03490, OMERI05G02130, OMERI07G20470, OMERI07G16030, OMERI09G00900, OMERI11G19400, OMERI06G14200, OMERI03G17760, OMERI04G10960,
OMERI04G07100, OMERI08G15720, OMERI01G07030, NCRNA_788, OMERI05G11350, OMERI01G30080, OMERI07G03780, OMERI05G15080, OMERI03G04760, OMERI08G08430, OMERI08G04790, OMERI07G15300, OMERI02G04030, OMERI06G02610, OMERI11G04950, OMERI01G10300, OMERI02G26880, OMERI05G07720, OMERI11G10060, OMERI11G01430, OMERI12G07530, OMERI06G11130, NCRNA_880, OMERI04G17500, OMERI06G22100,
OMERI01G15700, OMERI01G08840, OMERI02G03880, OMERI12G13110, OMERI11G06110, OMERI03G26500, OMERI11G14850, OMERI05G03530, OMERI08G05200, OMERI07G20700, OMERI03G14120, OMERI06G20820, OMERI03G24920, OMERI04G08060, OMERI12G09550, OMERI05G19610, OMERI09G07390, OMERI06G09190, OMERI01G02650, NCRNA_108, OMERI09G14980, OMERI09G03870, OMERI12G07150, OMERI11G00590, OMERI11G10360,
OMERI03G13420, OMERI06G18290, OMERI01G31280, OMERI02G29540, OMERI01G29740, OMERI01G23340, OMERI08G11820, OMERI10G05400, NCRNA_669, OMERI10G03360, OMERI06G26580, OMERI07G20040, OMERI07G11200, OMERI12G14770, OMERI09G04550, OMERI04G00130, OMERI07G08530, OMERI10G10860

Regulon: OMERI06G26410 targets
